Gut microbiome atlas model msp_0199: Tryptophan metabolism
Organism: Muribaculaceae bacterium sp6 (metagenomic species pangenome msp_0199)
4 reactions.
The model file names no subsystems; reactions are grouped by the subsystem or pathway that their identifiers have in BiGG, VMH, KEGG or MetaCyc, so a group may be only a fragment of its pathway.

reaction | equation | compartment | EC | gene rule | PMID
rxn01435: L-Kynurenine:2-oxoglutarate aminotransferase | 2-Oxoglutarate + L-Kynurenine ⇌ L-Glutamate + 4-(2-Aminophenyl)-2,4-dioxobutanoate | cytosol | 2.6.1.7 | - | -
rxn02912: 3-Hydroxy-L-kynurenine:2-oxoglutarate aminotransferase | 2-Oxoglutarate + 3-Hydroxy-L-kynurenine ⇌ L-Glutamate + 4-(2-Amino-3-hydroxyphenyl)-2,4-dioxobutanoate | cytosol | 2.6.1.7 | - | -
rxn02219: 3-Indoleacetonitrile aminohydrolase | 2 H2O + 3-Indoleacetonitrile ⇌ NH3 + Indoleacetate | cytosol | 3.5.5.1 | - | -
rxn02222: Indole-3-acetamide amidohydrolase | H2O + Indole-3-acetamide → NH3 + Indoleacetate | cytosol | 3.5.1.4 | - | -